MapMan bin: Lipid metabolism > fatty acid biosynthesis > plastidial fatty acid synthase (ptFAS) system > acyl carrier protein (ptACP)
Species: Lolium perenne
Database: MapMan bin assignment (PLAZA 5.0)
Identifier: 5.1.4.1
Parent bin: Lipid metabolism > fatty acid biosynthesis > plastidial fatty acid synthase (ptFAS) system

Genes assigned to this bin (4):
- V3.Lp_chr5_0G4914
- V3.Lp_chr4_0G454
- V3.Lp_chr5_0G17684
- V3.Lp_chr4_0G18228
